Trehalose biosynthesis in Streptomyces acidicola

Class: Glycan biosynthesis. Proteins placed by automatic annotation (unreviewed entries).

Member: trehalose-phosphatase (EC 3.1.3.12). Genes: otsB (FPZ41_14660, A0A5N8WR48)
  alpha,alpha-trehalose 6-phosphate + H2O = alpha,alpha-trehalose + phosphate [RHEA:23420]
Other members. Genes: treZ (FPZ41_08895, A0A5N8WQ40)
